1,2-propanediol degradation in Paenibacillus baekrokdamisoli

Class: Polyol metabolism. Proteins placed by automatic annotation (unreviewed entries).

Member: phosphate propanoyltransferase (EC 2.3.1.222). Genes: Back11_21350 (A0A3G9IPK6)
  propanoyl-CoA + phosphate = propanoyl phosphate + CoA [RHEA:28046]
